Tetrahydrofolate interconversion in Croceibacter atlanticus HTCC2559

Class: One-carbon metabolism. Proteins placed by automatic annotation (unreviewed entries).

Member: glycine hydroxymethyltransferase (EC 2.1.2.1). Genes: glyA (CA2559_09233, A3U8R9)
  (6R)-5,10-methylene-5,6,7,8-tetrahydrofolate + glycine + H2O = (6S)-5,6,7,8-tetrahydrofolate + L-serine [RHEA:15481]
Member: methenyltetrahydrofolate cyclohydrolase (EC 3.5.4.9); methylenetetrahydrofolate dehydrogenase (NADP(+)) (EC 1.5.1.5). Genes: folD (CA2559_05920, A3U7Q6)
  (6R)-5,10-methenyltetrahydrofolate + H2O = (6R)-10-formyltetrahydrofolate + H(+) [RHEA:23700]
  (6R)-5,10-methylene-5,6,7,8-tetrahydrofolate + NADP(+) = (6R)-5,10-methenyltetrahydrofolate + NADPH [RHEA:22812]
